# Two-component system - Qingshengfaniella alkalisoli
KEGG pathway lit02020
Organism: Qingshengfaniella alkalisoli (Prokaryotes > Bacteria > Alphaproteobacteria > Qingshengfaniella)
Derived from the reference map by orthology, which does not show that the pathway is active here.
Only part of this genome's gene assignments is listed here.
Class: Environmental Information Processing > Signal transduction

Two-component signal transduction systems enable bacteria to sense, respond, and adapt to changes in their environment or in their intracellular state. Each two-component system consists of a sensor protein-histidine kinase (HK) and a response regulator (RR). In the prototypical two-component pathway, the sensor HK phosphorylates its own conserved His residue in response to a signal(s) in the environment. Subsequently, the phosphoryl group of HK is transferred onto a specific Asp residue on the RR. The activated RR can then effect changes in cellular physiology, often by regulating gene expression. Two-component pathways thus often enable cells to sense and respond to stimuli by inducing changes in transcription.

[Interactions and regulation (reference wiring, genes placed by orthology)]
Nitrogen is linked to FPZ52_04950 [glnL] (relation type not given).
FPZ52_07580 [pleD] is linked to 3',5'-Cyclic diGMP (relation type not given).

[Genes]
ccoN (FPZ52_16185): cytochrome c oxidase cbb3-type subunit I [K00404; EC 7.1.1.9]
ccoO (FPZ52_16180): cytochrome c oxidase cbb3-type subunit II [K00405]
ccoP (FPZ52_16170): cytochrome c oxidase cbb3-type subunit III [K00406]
petA (FPZ52_08635): ubiquinol-cytochrome c reductase iron-sulfur subunit [K00411; EC 7.1.1.8]
cydB (FPZ52_14200): cytochrome bd ubiquinol oxidase subunit II [K00426; EC 7.1.1.7]
FPZ52_02185: acetyl-CoA C-acetyltransferase [K00626; EC 2.3.1.9]
FPZ52_02445: acetyl-CoA C-acetyltransferase [K00626; EC 2.3.1.9]
FPZ52_08390: acetyl-CoA C-acetyltransferase [K00626; EC 2.3.1.9]
FPZ52_15550: acetyl-CoA C-acetyltransferase [K00626; EC 2.3.1.9]
FPZ52_18805: alkaline phosphatase [K01077; EC 3.1.3.1]
FPZ52_03955: alkaline phosphatase D [K01113; EC 3.1.3.1]
FPZ52_01845: glutaminase [K01425; EC 3.5.1.2]
glnA (FPZ52_04065): type I glutamate--ammonia ligase [K01915; EC 6.3.1.2]
FPZ52_08145: glutamine synthetase [K01915; EC 6.3.1.2]
FPZ52_16715: glutamine synthetase [K01915; EC 6.3.1.2]
FPZ52_17990: glutamine synthetase [K01915; EC 6.3.1.2]
FPZ52_03605: polysaccharide export protein [K01991]
FPZ52_12265: hypothetical protein [K01991]
FPZ52_17540: phosphonate ABC transporter substrate-binding protein [K02040]
dnaA (FPZ52_00005): chromosomal replication initiator protein DnaA [K02313]
FPZ52_07580: diguanylate cyclase [K02488; EC 2.7.7.65]
motA (FPZ52_11250): chemotaxis protein MotA [K02556]
uraH (FPZ52_03835): 5-hydroxyisourate hydrolase [K07127; EC 3.5.2.17]
FPZ52_04950: PAS domain-containing sensor histidine kinase [K07708; EC 2.7.13.3]
FPZ52_14030: tripartite tricarboxylate transporter TctB family protein [K07794]
FPZ52_02670: cytochrome c family protein [K08738]
FPZ52_10805: c-type cytochrome [K08738]
FPZ52_06900: TRAP transporter substrate-binding protein [K11688]
FPZ52_09985: TRAP transporter substrate-binding protein [K11688]
FPZ52_12340: C4-dicarboxylate ABC transporter substrate-binding protein [K11688]
FPZ52_13325: TRAP transporter substrate-binding protein [K11688]
FPZ52_14260: TRAP transporter substrate-binding protein [K11688]
FPZ52_15535: C4-dicarboxylate ABC transporter substrate-binding protein [K11688]
FPZ52_04775: TRAP transporter small permease subunit [K11689]
FPZ52_07485: TRAP transporter small permease [K11689]
FPZ52_12345: TRAP transporter small permease subunit [K11689]
FPZ52_13255: TRAP transporter small permease [K11689]
FPZ52_14265: TRAP transporter small permease [K11689]
FPZ52_14330: TRAP transporter small permease [K11689]
FPZ52_14870: TRAP transporter small permease [K11689]
FPZ52_16700: TRAP transporter small permease subunit [K11689]
FPZ52_00265: TRAP transporter large permease [K11690]
FPZ52_15310: TRAP transporter large permease [K11690]
FPZ52_16705: TRAP transporter large permease subunit [K11690]
FPZ52_06960: response regulator [K13587; EC 2.7.13.3]
FPZ52_10285: ActS/PrrB/RegB family redox-sensitive histidine kinase [K15011; EC 2.7.13.3]
FPZ52_16515: TonB-dependent siderophore receptor [K19611]
